15q11q13 copy number variation
Organism: Mus musculus. WikiPathways WP5407.
This pathway was inferred from Homo sapiens pathway WP5407.gpml (WP5407_r140040) with a 85.0% conversion rate.
Classified as: disease pathway; chromosomal deletion syndrome; chromosomal duplication syndrome

Deletions or duplications of the region 15q11q13 are rare genetic copy number variations that have an increased risk of neuropsychiatric disorders. The most reported breakpoints are between chr15:29161368-30375967 (BP3-4) or chr15:29161368-32462776 (BP 3-5) (GRCh37). The chromosomal positions are taken from Kirov et al. 2014. 10.1016/j.biopsych.2013.07.022 and literature cited there.

How the pathway is wired (the order is not curated; it follows the arrows of the diagram):
1. Mitf stimulates Trpm1 (PMID 14744763)
2. Trpm1 binds Trpm3:Trpm1 complex (PMID 21278253)
3. glutamate stimulates Trpm1
4. Acetylcholine stimulates Chrna7
5. Chrna7 -> Nicotinic acteylcholine receptor opens ion channels upon binding
6. GOLGA8T -> Unknown function
7. GOLGA8R -> Unknown function
8. GOLGA8Q -> Unknown function
9. GOLGA8H -> Unknown function
10. Fan1 binds Fancd2 (PMID 20603015)
11. Fan1 binds Fanci (PMID 20671156)
12. Fan1 -> DNA interstrand crosslink repair
13. Klf13 stimulates CCL5 (PMID 11477107)
14. Klf13 binds Crebbp (PMID 11748222)
15. Klf13 binds Serpinh1 (PMID 11748222)
16. Klf13 binds Kat2b (PMID 11748222)
17. Klf13 binds (Hdac1, Sin3a) (PMID 11477107)
18. (Hdac1, Sin3a) -| Transcription (PMID 11477107)
19. Otud7a -> [Deubiquitination] (PMID 20622874, 23827681)
20. Mtmr10 -> Unknown function
21. Apba2 binds Stxbp1 (PMID 10833507)
22. Apba2 binds Stx1a (PMID 10833507)
23. Apba2 binds Stx1b (PMID 10833507)
24. Apba2 binds App (PMID 10833507)
25. Apba2 binds Rela (PMID 10833507)
26. Apba2 binds Necab3 (PMID 10833507)
27. Tjp1 binds Tjp3
28. Tjp1 binds Tjp2 (PMID 17897942, 9792688)
29. Tjp1 binds Ocln (PMID 7798316, 11734628, 12023291, 12154091, 15183511, 18823282, 20200156)
30. Tjp1 binds Calm1 (PMID 7798316, 11734628, 12023291, 12154091, 15183511, 18823282, 20200156)
31. Tjp1 binds Claudins (PMID 7798316, 11734628, 12023291, 12154091, 15183511, 18823282, 20200156)
32. Tjp1 binds Cgn (PMID 7798316, 11734628, 12023291, 12154091, 15183511, 18823282, 20200156)
33. Tjp1 binds Gm1123 (PMID 7798316, 11734628, 12023291, 12154091, 15183511, 18823282, 20200156)
34. Tjp1 binds Gjc2 (PMID 7798316, 11734628, 12023291, 12154091, 15183511, 18823282, 20200156)
35. Tjp1 binds Gjd3 (PMID 7798316, 11734628, 12023291, 12154091, 15183511, 18823282, 20200156)
36. Tjp1 binds Ubn1 (PMID 7798316, 11734628, 12023291, 12154091, 15183511, 18823282, 20200156)
37. Tjp1 binds Cdc42bpb (PMID 20093627, 21240187)
38. Tjp1 binds Myzap (PMID 20093627, 21240187)
39. Tjp1 binds Gja1 (PMID 18636092)
40. Tjp1 binds Ankrd2 (PMID 22016770)
41. Tjp1 binds F-actin (PMID 9792688)
42. Tjp1 binds Dnmbp (PMID 17015620)
43. Tjp1 binds Spef1 (PMID 31473225)
44. Fam189a1 (Entrep2) -> Unknown function
45. Nscme3l binds Slf2:Smc5:Eid3:Nsmce1:Nsmce2:Nscme3l:Smc6:Slf1:SMC5-SMC6 SUMO ligase complex complex (PMID 20864041, 27427983)
46. GOLGA8J -> Unknown function
47. Ric3 is required for Chrna7 (PMID 15504725, 16120769)
48. Canx stimulates Chrna7 (PMID 32783947)
49. Lypd6 -| Chrna7 (PMID 27344019)
50. (Ni²⁺, Mg²⁺, Ba²⁺, Ca²⁺, Mn²⁺, Na⁺) -> (Na⁺, Ni²⁺, Mg²⁺, Ba²⁺, Ca²⁺, Mn²⁺) (catalysed by Trpm1; PMID 19436059, 21278253)
51. Zn²⁺ -> Zn²⁺ (catalysed by Trpm3:Trpm1 complex; PMID 21278253)

Also drawn, without a connecting line: MIR211

Members (52): Mir211, Slf2, Smc5, Eid3, Nsmce1, Nsmce2, Nscme3l, Smc6, Slf1, Serpinh1, Ric3, Myzap, Chrna7, Rela, Fancd2, Tjp3, Fanci, Tjp1, Cdc42bpb, Gjd3, Otud7a, Mitf, Stx1a, Trpm1, Gjc2, Spef1, Stx1b, Stxbp1, Trpm3, Hdac1, Ocln, Klf13, Necab3, Fan1, Ubn1, Sin3a, Cgn, Calm1, Ankrd2, Ccl5, Gja1, App, Canx, Dnmbp, Entrep2, Kat2b, Tjp2, Mtmr10, Lypd6, Gm1123, Apba2, Crebbp

Compounds: glutamate, Na⁺, Ni²⁺, Mg²⁺, Ba²⁺, Ca²⁺, Zn²⁺, Mn²⁺, Acetylcholine

Linked pathways: Deubiquitination
Diagram labels: dark; chr15:32462776 breakpoint 5; chr15:29161368 breakpoint 3; Cell
Notes on components:
- SMC5-SMC6 SUMO ligase complex: Complex portal
- Nscme3l: NDNL2, MAGEG1
- Fam189a1 (Entrep2): FAM189A1, KIAA0574
- Kat2b: PCAF, P300/CBP-associated factor
References:
- Furuse M et al. (1994) Direct association of occludin with ZO-1 and its possible involvement in the localization of occludin at tight junctions. J Cell Biol. PMID 7798316
- Tapia R et al. (2019) Sperm Flagellar 1 Binds Actin in Intestinal Epithelial Cells and Contributes to Formation of Filopodia and Lamellipodia. Gastroenterology. PMID 31473225
- Liu T et al. (2010) FAN1 acts with FANCI-FANCD2 to promote DNA interstrand cross-link repair. Science. PMID 20671156
- Wu J et al. (2007) Domain-swapped dimerization of the second PDZ domain of ZO2 may provide a structural basis for the polymerization of claudins. J Biol Chem. PMID 17897942
- D'Atri F et al. (2002) Evidence for a functional interaction between cingulin and ZO-1 in cultured cells. J Biol Chem. PMID 12023291
- Seeger TS et al. (2010) Myozap, a novel intercalated disc protein, activates serum response factor-dependent signaling and is required to maintain cardiac function in vivo. Circ Res. PMID 20093627
- Aho S et al. (2009) Characterization of the ubinuclein protein as a new member of the nuclear and adhesion complex components (NACos). Biol Cell. PMID 18823282
- Lansdell SJ et al. (2005) RIC-3 enhances functional expression of multiple nicotinic acetylcholine receptor subtypes in mammalian cells. Mol Pharmacol. PMID 16120769
- Lambert S et al. (2011) Transient receptor potential melastatin 1 (TRPM1) is an ion-conducting plasma membrane channel inhibited by zinc ions. J Biol Chem. PMID 21278253
- van der Crabben SN et al. (2016) Destabilized SMC5/6 complex leads to chromosome breakage syndrome with severe lung disease. J Clin Invest. PMID 27427983
- Bremm A et al. (2010) Lys11-linked ubiquitin chains adopt compact conformations and are preferentially hydrolyzed by the deubiquitinase Cezanne. Nat Struct Mol Biol. PMID 20622874
- Lye MF et al. (2010) Insights into regulated ligand binding sites from the structure of ZO-1 Src homology 3-guanylate kinase module. J Biol Chem. PMID 20200156
- Belgrano A et al. (2011) Multi-tasking role of the mechanosensing protein Ankrd2 in the signaling network of striated muscle. PLoS One. PMID 22016770
- Chen J et al. (2008) Domain-swapped dimerization of ZO-1 PDZ2 generates specific and regulatory connexin43-binding sites. EMBO J. PMID 18636092
- Lee DS et al. (2000) Regulation of X11L-dependent amyloid precursor protein metabolism by XB51, a novel X11L-binding protein. J Biol Chem. PMID 10833507
- Doyle JM et al. (2010) MAGE-RING protein complexes comprise a family of E3 ubiquitin ligases. Mol Cell. PMID 20864041
- Mevissen TE et al. (2013) OTU deubiquitinases reveal mechanisms of linkage specificity and enable ubiquitin chain restriction analysis. Cell. PMID 23827681
- Arvaniti M et al. (2016) Functional interaction between Lypd6 and nicotinic acetylcholine receptors. J Neurochem. PMID 27344019
- Cohen CJ et al. (2001) The coxsackievirus and adenovirus receptor is a transmembrane component of the tight junction. Proc Natl Acad Sci U S A. PMID 11734628
- Oancea E et al. (2009) TRPM1 forms ion channels associated with melanin content in melanocytes. Sci Signal. PMID 19436059
- Kweon HJ et al. (2020) NACHO Engages N-Glycosylation ER Chaperone Pathways for α7 Nicotinic Receptor Assembly. Cell Rep. PMID 32783947
- Otani T et al. (2006) Cdc42 GEF Tuba regulates the junctional configuration of simple epithelial cells. J Cell Biol. PMID 17015620
- Li X et al. (2004) Connexin47, connexin29 and connexin32 co-expression in oligodendrocytes and Cx47 association with zonula occludens-1 (ZO-1) in mouse brain. Neuroscience. PMID 15183511
- Fanning AS et al. (1998) The tight junction protein ZO-1 establishes a link between the transmembrane protein occludin and the actin cytoskeleton. J Biol Chem. PMID 9792688
- Williams ME et al. (2005) Ric-3 promotes functional expression of the nicotinic acetylcholine receptor alpha7 subunit in mammalian cells. J Biol Chem. PMID 15504725
- Song CZ et al. (2002) Functional interaction between coactivators CBP/p300, PCAF, and transcription factor FKLF2. J Biol Chem. PMID 11748222
- Kaczynski J et al. (2001) The Sp1-like protein BTEB3 inhibits transcription via the basic transcription element box by interacting with mSin3A and HDAC-1 co-repressors and competing with Sp1. J Biol Chem. PMID 11477107
- Huo L et al. (2011) Cdc42-dependent formation of the ZO-1/MRCKβ complex at the leading edge controls cell migration. EMBO J. PMID 21240187
- MacKay C et al. (2010) Identification of KIAA1018/FAN1, a DNA repair nuclease recruited to DNA damage by monoubiquitinated FANCD2. Cell. PMID 20603015
- Nielsen PA et al. (2002) Molecular cloning, functional expression, and tissue distribution of a novel human gap junction-forming protein, connexin-31.9. Interaction with zona occludens protein-1. J Biol Chem. PMID 12154091
- Miller AJ et al. (2004) Transcriptional regulation of the melanoma prognostic marker melastatin (TRPM1) by MITF in melanocytes and melanoma. Cancer Res. PMID 14744763